Agmatine biosynthesis in Brachypodium distachyon

Class: Amine and polyamine biosynthesis. Proteins placed by automatic annotation (unreviewed entries).

Sub-pathway: agmatine from L-arginine
Step 1 of 1: arginine decarboxylase (EC 4.1.1.19). Genes: LOC100831880 (I1H1A2)
  L-arginine + H(+) = agmatine + CO2 [RHEA:17641]
